L-threonine biosynthesis in Pseudoxanthomonas broegbernensis

Class: Amino-acid biosynthesis. Proteins placed by automatic annotation (unreviewed entries).

Sub-pathway: L-threonine from L-aspartate
Step 1 of 5: aspartate kinase (EC 2.7.2.4); homoserine dehydrogenase (EC 1.1.1.3). Genes: B1992_01625 (A0A7V8GQE6)
  L-aspartate + ATP = 4-phospho-L-aspartate + ADP [RHEA:23776]
  L-homoserine + NAD(+) = L-aspartate 4-semialdehyde + NADH + H(+) [RHEA:15757]
  L-homoserine + NADP(+) = L-aspartate 4-semialdehyde + NADPH + H(+) [RHEA:15761]
Step 2 of 5: aspartate-semialdehyde dehydrogenase (EC 1.2.1.11). Genes: asd (B1992_03185, A0A7V8K8E4)
  L-aspartate 4-semialdehyde + phosphate + NADP(+) = 4-phospho-L-aspartate + NADPH + H(+) [RHEA:24284]
Step 3 of 5: homoserine dehydrogenase (EC 1.1.1.3). Genes: B1992_14910 (A0A7V8GJZ7)
  L-homoserine + NAD(+) = L-aspartate 4-semialdehyde + NADH + H(+) [RHEA:15757]
  L-homoserine + NADP(+) = L-aspartate 4-semialdehyde + NADPH + H(+) [RHEA:15761]
Step 4 of 5: homoserine kinase (EC 2.7.1.39). Genes: thrB (B1992_01620, A0A7V8GQ91)
  L-homoserine + ATP = O-phospho-L-homoserine + ADP + H(+) [RHEA:13985]
Step 5 of 5: threonine synthase (EC 4.2.3.1). Genes: B1992_01615 (A0A7V8GQB1)
  O-phospho-L-homoserine + H2O = L-threonine + phosphate [RHEA:10840]

Not placed at a step:
Other members. Genes: B1992_09255 (A0A7V8GM54)
